Entner-Doudoroff pathway in Gulbenkiania mobilis

Class: Carbohydrate metabolism. Proteins placed by automatic annotation (unreviewed entries).

Member: phosphogluconate dehydratase (EC 4.2.1.12). Genes: edd (Ga0061063_1860, A0A0K6GY60)
  6-phospho-D-gluconate = 2-dehydro-3-deoxy-6-phospho-D-gluconate + H2O [RHEA:17277]
